Protoporphyrin-IX biosynthesis in Mucilaginibacter terrigena

Class: Porphyrin-containing compound metabolism. Proteins placed by automatic annotation (unreviewed entries).

Sub-pathway: 5-aminolevulinate from L-glutamyl-tRNA(Glu)
Step 1 of 2: glutamyl-tRNA reductase (EC 1.2.1.70). Genes: hemA (EWM62_08450, A0A4V1ZBX4)
  (S)-4-amino-5-oxopentanoate + tRNA(Glu) + NADP(+) = L-glutamyl-tRNA(Glu) + NADPH + H(+) [RHEA:12344]
Step 2 of 2: glutamate-1-semialdehyde 2,1-aminomutase (EC 5.4.3.8). Genes: hemL (EWM62_08475, A0A4Q5LN47)
  (S)-4-amino-5-oxopentanoate = 5-aminolevulinate [RHEA:14265]

Sub-pathway: coproporphyrinogen-III from 5-aminolevulinate
Step 1 of 4: porphobilinogen synthase (EC 4.2.1.24). Genes: hemB (EWM62_08470, A0A4Q5LLP9)
  2 5-aminolevulinate = porphobilinogen + 2 H2O + H(+) [RHEA:24064]
Step 4 of 4: uroporphyrinogen decarboxylase (EC 4.1.1.37). Genes: hemE (EWM62_08495, A0A4Q5LNK2)
  uroporphyrinogen III + 4 H(+) = coproporphyrinogen III + 4 CO2 [RHEA:19865]

Sub-pathway: protoporphyrin-IX from protoporphyrinogen-IX
Step 1 of 1. Genes: hemJ (EWM62_08500, A0A4V1ZBX5)
  protoporphyrinogen IX + 3 A = protoporphyrin IX + 3 AH2 [RHEA:62000]
